A KEGG organism pathway
Organism: Thermomonas carbonis (Prokaryotes > Bacteria > other Gammaproteobacteria > Thermomonas)
Genes are placed on KEGG's reference pathway by orthology. The organism may not use every step.

Reactions:
trans-Cinnamate => cis-3-(3-Carboxyethenyl)-3,5-cyclohexadiene-1,2-diol. trans-Cinnamate + Oxygen + NADH + H+ <=> cis-3-(3-Carboxyethenyl)-3,5-cyclohexadiene-1,2-diol + NAD+ (R06783, EC 1.14.12.19). Catalysed by 3-phenylpropionate/trans-cinnamate dioxygenase ferredoxin component: H9L16_01240.
2-Hydroxy-2,4-pentadienoate => 4-Hydroxy-2-oxopentanoate. 2-Hydroxy-2,4-pentadienoate + H2O <=> 4-Hydroxy-2-oxopentanoate (R02601, EC 4.2.1.80). Catalysed by 2-keto-4-pentenoate hydratase: H9L16_06085.
Phenylpropanoate => cis-3-(Carboxy-ethyl)-3,5-cyclo-hexadiene-1,2-diol. Phenylpropanoate + Oxygen + NADH + H+ <=> cis-3-(Carboxy-ethyl)-3,5-cyclo-hexadiene-1,2-diol + NAD+ (R06782, EC 1.14.12.19). Catalysed by 3-phenylpropionate/trans-cinnamate dioxygenase ferredoxin component: H9L16_01240.
Phenylpyruvate <=> L-Phenylalanine. L-Phenylalanine + 2-Oxoglutarate <=> Phenylpyruvate + L-Glutamate (R00694, EC 2.6.1.1, 2.6.1.9). Catalysed by aspartate aminotransferase: H9L16_09325; histidinol-phosphate aminotransferase: H9L16_11555, H9L16_14560.
D-Phenylalanine => Phenylpyruvate. D-Phenylalanine + H2O + Quinone <=> Phenylpyruvate + Ammonia + Hydroquinone (R01374, EC 1.4.5.1). Catalysed by D-amino-acid dehydrogenase: H9L16_03560, H9L16_09880.
Phenylpyruvate => 2-Hydroxyphenylacetate. Phenylpyruvate + Oxygen <=> 2-Hydroxyphenylacetate + CO2 (R01372, EC 1.13.11.27). Catalysed by 4-hydroxyphenylpyruvate dioxygenase: hppD (H9L16_07280).
Phenethylamine <=> Phenylacetaldehyde. Phenethylamine + Oxygen + H2O <=> Phenylacetaldehyde + Ammonia + Hydrogen peroxide (R02613, EC 1.4.3.4). Catalysed by monoamine oxidase: H9L16_02740.
L-Phenylalanine => L-Tyrosine. Tetrahydrobiopterin + L-Phenylalanine + Oxygen <=> Dihydrobiopterin + L-Tyrosine + H2O (R01795, EC 1.14.16.1). Catalysed by phenylalanine-4-hydroxylase: H9L16_05335.

Name of this pathway: Phenylalanine metabolism - Thermomonas carbonis
KEGG pathway tcn00360
Class: Metabolism > Amino acid metabolism
